Proteasomal Pup-dependent pathway in Brachybacterium vulturis

Class: Protein degradation. Proteins placed by automatic annotation (unreviewed entries).

Other members. Genes: pafA (CFK38_10865, A0A291GN37), pup (CFK38_10860, A0A291GPK9)
